Organism: Paraburkholderia sartisoli. Proteins placed by automatic annotation (unreviewed entries).

Sub-pathway: acetoacetate and fumarate from L-phenylalanine
Step 4 of 6: homogentisate 1,2-dioxygenase (EC 1.13.11.5). Genes: hmgA (SAMN05192564_102575, A0A1H4CYQ0)
  homogentisate + O2 = 4-maleylacetoacetate + H(+) [RHEA:15449]

Not placed at a step:
Other members. Genes: SAMN05192564_101964 (A0A1H3ZZJ3), SAMN05192564_102574 (A0A1H4CYS2)

Pathway: L-phenylalanine degradation (amino-acid degradation) in Paraburkholderia sartisoli.
